Organism: Azospirillum oryzae. Proteins placed by automatic annotation (unreviewed entries).

Member: glucose-1-phosphate adenylyltransferase (EC 2.7.7.27). Genes: glgC (HUE56_22290, A0A6N1AMY7)
  alpha-D-glucose 1-phosphate + ATP + H(+) = ADP-alpha-D-glucose + diphosphate [RHEA:12120]
Member: starch synthase (EC 2.4.1.21). Genes: glgA (HUE56_22295, A0A6N1AZA6)
  [(1->4)-alpha-D-glucosyl](n) + ADP-alpha-D-glucose = [(1->4)-alpha-D-glucosyl](n+1) + ADP + H(+) [RHEA:18189]
Other members. Genes: glgB (HUE56_26555, A0A6N1AUE8)

Pathway: glycogen biosynthesis (glycan biosynthesis) in Azospirillum oryzae.
